(R)-mevalonate degradation in Legionella spiritensis

Class: Metabolic intermediate metabolism. Proteins placed by automatic annotation (unreviewed entries).

Sub-pathway: (S)-3-hydroxy-3-methylglutaryl-CoA from (R)-mevalonate
Step 1 of 1: hydroxymethylglutaryl-CoA reductase (EC 1.1.1.88). Genes: mvaA (Lspi_1227, A0A0W0Z5L5)
  (R)-mevalonate + 2 NAD(+) + CoA = (3S)-3-hydroxy-3-methylglutaryl-CoA + 2 NADH + 2 H(+) [RHEA:14833]
